One subsystem of Gut microbiome atlas model msp_1844, a genome-scale metabolic model of unclassified Phascolarctobacterium (metagenomic species pangenome msp_1844): 4 reactions.
The model file names no subsystems; reactions are grouped by the subsystem or pathway that their identifiers have in BiGG, VMH, KEGG or MetaCyc, so a group may be only a fragment of its pathway.

1. L-Aspartate 1-carboxy-lyase, EC 4.1.1.11, 4.1.1.15
   L-Aspartate + H+ → CO2 + beta-Alanine  (cytosol)

2. (R)-Pantoate:beta-alanine ligase (AMP-forming), EC 6.3.2.1
   ATP + beta-Alanine + Pantoate → PPi + AMP + PAN  (cytosol)

3. beta-Aminopropion aldehyde:NAD+ oxidoreductase, EC 1.2.1.3
   H2O + NAD + 3-Aminopropanal → NADH + 2 H+ + beta-Alanine  (cytosol)

4. Propanoyl-CoA:(acceptor) 2,3-oxidoreductase, EC 1.3.99.3
   Acrylyl-CoA + FADH2 → FAD + Propionyl-CoA  (cytosol)

Subsystem: beta-Alanine metabolism